Pathway: Glycolysis / Gluconeogenesis - Pedobacter heparinus
KEGG pathway phe00010
Organism: Pedobacter heparinus (Prokaryotes > Bacteria > Bacteroidota > Pedobacter)
Projected from a reference pathway through KEGG orthologs, so not all of it need apply to this organism.
Class: Metabolism > Carbohydrate metabolism

Glycolysis is the process of converting glucose into pyruvate and generating small amounts of ATP (energy) and NADH (reducing power). It is a central pathway that produces important precursor metabolites: six-carbon compounds of glucose-6P and fructose-6P and three-carbon compounds of glycerone-P, glyceraldehyde-3P, glycerate-3P, phosphoenolpyruvate, and pyruvate. Acetyl-CoA, another important precursor metabolite, is produced by oxidative decarboxylation of pyruvate. When the enzyme genes of this pathway are examined in completely sequenced genomes, the reaction steps of three-carbon compounds from glycerone-P to pyruvate form a conserved core module, which is found in almost all organisms and which sometimes contains operon structures in bacterial genomes. Gluconeogenesis is a synthesis pathway of glucose from noncarbohydrate precursors. It is essentially a reversal of glycolysis with minor variations of alternative paths.

[Glycolysis (Embden-Meyerhof pathway), glucose => pyruvate (module M00001, complete in this genome)]
1) alpha-D-Glucose => alpha-D-Glucose 6-phosphate. ATP + alpha-D-Glucose <=> ADP + alpha-D-Glucose 6-phosphate (R01786, EC 2.7.1.2). Catalysed by glucokinase: Phep_0679, Phep_2823. Alternatively: Polyphosphate + alpha-D-Glucose <=> Polyphosphate + alpha-D-Glucose 6-phosphate (R02189, EC 2.7.1.63). Catalysed by polyphosphate glucokinase: Phep_1677.
2) alpha-D-Glucose 6-phosphate <=> D-Fructose 6-phosphate (R13199, EC 5.3.1.9). Catalysed by glucose-6-phosphate isomerase: Phep_0280.
3) D-Fructose 6-phosphate => D-Fructose 1,6-bisphosphate. ATP + D-Fructose 6-phosphate <=> ADP + D-Fructose 1,6-bisphosphate (R00756, EC 2.7.1.11). Catalysed by 6-phosphofructokinase 1: Phep_0033, Phep_3293.
4) D-Fructose 1,6-bisphosphate <=> Glycerone phosphate + D-Glyceraldehyde 3-phosphate (R01068, EC 4.1.2.13). Catalysed by fructose-bisphosphate aldolase, class I: Phep_3478; fructose-bisphosphate aldolase, class II: Phep_1415.
5) Glycerone phosphate <=> D-Glyceraldehyde 3-phosphate. D-Glyceraldehyde 3-phosphate <=> Glycerone phosphate (R01015, EC 5.3.1.1). Catalysed by triosephosphate isomerase (TIM): Phep_1568.
6) D-Glyceraldehyde 3-phosphate <=> 3-Phospho-D-glyceroyl phosphate. D-Glyceraldehyde 3-phosphate + Orthophosphate + NAD+ <=> 3-Phospho-D-glyceroyl phosphate + NADH + H+ (R01061, EC 1.2.1.12). Catalysed by glyceraldehyde 3-phosphate dehydrogenase (phosphorylating): Phep_3005, Phep_3295, Phep_3337.
7) 3-Phospho-D-glyceroyl phosphate <=> 3-Phospho-D-glycerate. ATP + 3-Phospho-D-glycerate <=> ADP + 3-Phospho-D-glyceroyl phosphate (R01512, EC 2.7.2.3). Catalysed by phosphoglycerate kinase: Phep_3335.
8) 3-Phospho-D-glycerate <=> 2-Phospho-D-glycerate. 2-Phospho-D-glycerate <=> 3-Phospho-D-glycerate (R01518, EC 5.4.2.12). Catalysed by 2,3-bisphosphoglycerate-independent phosphoglycerate mutase: Phep_1196.
9) 2-Phospho-D-glycerate <=> Phosphoenolpyruvate. 2-Phospho-D-glycerate <=> Phosphoenolpyruvate + H2O (R00658, EC 4.2.1.11). Catalysed by enolase 1/2/3: Phep_0701.
10) Phosphoenolpyruvate => Pyruvate. ATP + Pyruvate <=> ADP + Phosphoenolpyruvate (R00200, EC 2.7.1.40). Catalysed by pyruvate kinase: Phep_4190.

[Gluconeogenesis, oxaloacetate => fructose-6P (module M00003, complete in this genome)]
1) Oxaloacetate => Phosphoenolpyruvate. ATP + Oxaloacetate <=> ADP + Phosphoenolpyruvate + CO2 (R00341, EC 4.1.1.49). Catalysed by phosphoenolpyruvate carboxykinase (ATP): Phep_4091.
2) Phosphoenolpyruvate <=> 2-Phospho-D-glycerate. Reaction R00658 (Phep_0701), as in step 9 of module M00001.
3) 2-Phospho-D-glycerate <=> 3-Phospho-D-glycerate. Reaction R01518 (Phep_1196), as in step 8 of module M00001.
4) 3-Phospho-D-glycerate <=> 3-Phospho-D-glyceroyl phosphate. Reaction R01512 (Phep_3335), as in step 7 of module M00001.
5) 3-Phospho-D-glyceroyl phosphate <=> D-Glyceraldehyde 3-phosphate. Reaction R01061 (Phep_3005, Phep_3295, Phep_3337), as in step 6 of module M00001.
6) D-Glyceraldehyde 3-phosphate <=> Glycerone phosphate. Reaction R01015 (Phep_1568), as in step 5 of module M00001.
7) Glycerone phosphate + D-Glyceraldehyde 3-phosphate <=> D-Fructose 1,6-bisphosphate. Reaction R01068 (Phep_3478, Phep_1415), as in step 4 of module M00001.
8) D-Fructose 1,6-bisphosphate => D-Fructose 6-phosphate. D-Fructose 1,6-bisphosphate + H2O <=> D-Fructose 6-phosphate + Orthophosphate (R00762, EC 3.1.3.11). Catalysed by fructose-1,6-bisphosphatase I: Phep_2970.

[Pyruvate oxidation, pyruvate => acetyl-CoA (module M00307, complete in this genome)]
1) Pyruvate + Thiamin diphosphate => 2-(alpha-Hydroxyethyl)thiamine diphosphate. Pyruvate + Thiamin diphosphate <=> 2-(alpha-Hydroxyethyl)thiamine diphosphate + CO2 (R00014, EC 1.2.4.1). Catalysed by pyruvate dehydrogenase E1 component subunit alpha: Phep_0171; pyruvate dehydrogenase E1 component subunit beta: Phep_4178.
2) 2-(alpha-Hydroxyethyl)thiamine diphosphate + Enzyme N6-(lipoyl)lysine <=> [Dihydrolipoyllysine-residue acetyltransferase] S-acetyldihydrolipoyllysine + Thiamin diphosphate (R03270, EC 1.2.4.1). Catalysed by pyruvate dehydrogenase E1 component subunit alpha: Phep_0171; pyruvate dehydrogenase E1 component subunit beta: Phep_4178.
3) [Dihydrolipoyllysine-residue acetyltransferase] S-acetyldihydrolipoyllysine <=> Acetyl-CoA + Enzyme N6-(dihydrolipoyl)lysine. Acetyl-CoA + Enzyme N6-(dihydrolipoyl)lysine <=> CoA + [Dihydrolipoyllysine-residue acetyltransferase] S-acetyldihydrolipoyllysine (R02569, EC 2.3.1.12). Catalysed by pyruvate dehydrogenase E2 component (dihydrolipoyllysine-residue acetyltransferase): Phep_0172.
* Alternative to steps 1-3: Pyruvate => Acetyl-CoA. Pyruvate + CoA + NAD+ <=> Acetyl-CoA + CO2 + NADH + H+ (R00209, EC 1.2.1.104). Catalysed by pyruvate dehydrogenase E1 component subunit alpha: Phep_0171; pyruvate dehydrogenase E1 component subunit beta: Phep_4178; dihydrolipoyl dehydrogenase: Phep_3001, Phep_3710; pyruvate dehydrogenase E2 component (dihydrolipoyllysine-residue acetyltransferase): Phep_0172.
4) Enzyme N6-(dihydrolipoyl)lysine <=> Enzyme N6-(lipoyl)lysine. Enzyme N6-(dihydrolipoyl)lysine + NAD+ <=> Enzyme N6-(lipoyl)lysine + NADH + H+ (R07618, EC 1.8.1.4). Catalysed by dihydrolipoyl dehydrogenase: Phep_3001, Phep_3710.

[Further reactions]
* alpha-D-Glucose <=> beta-D-Glucose (R01602, EC 5.1.3.3). Catalysed by aldose 1-epimerase: Phep_2135, Phep_2727.
* beta-D-Glucose => beta-D-Glucose 6-phosphate. ATP + beta-D-Glucose <=> ADP + beta-D-Glucose 6-phosphate (R01600, EC 2.7.1.2). Catalysed by glucokinase: Phep_0679, Phep_2823.
* beta-D-Glucose => beta-D-Glucose 6-phosphate. Polyphosphate + beta-D-Glucose <=> Polyphosphate + beta-D-Glucose 6-phosphate (R02187, EC 2.7.1.63). Catalysed by polyphosphate glucokinase: Phep_1677.
* alpha-D-Glucose 6-phosphate <=> beta-D-Glucose 6-phosphate (R02739, EC 5.3.1.9). Catalysed by glucose-6-phosphate isomerase: Phep_0280.
* alpha-D-Glucose 6-phosphate <=> beta-D-Fructose 6-phosphate (R02740, EC 5.3.1.9). Catalysed by glucose-6-phosphate isomerase: Phep_0280.
* D-Glyceraldehyde 3-phosphate => 3-Phospho-D-glycerate. D-Glyceraldehyde 3-phosphate + NADP+ + H2O <=> 3-Phospho-D-glycerate + NADPH + H+ (R01058, EC 1.2.1.9). Catalysed by glyceraldehyde-3-phosphate dehydrogenase (NADP+): Phep_2271.
* Pyruvate <=> Phosphoenolpyruvate. ATP + Pyruvate + H2O <=> AMP + Phosphoenolpyruvate + Orthophosphate (R00199, EC 2.7.9.2). Catalysed by pyruvate, water dikinase: Phep_3585.
* Acetate => Acetyl-CoA. ATP + Acetate + CoA <=> AMP + Diphosphate + Acetyl-CoA (R00235, EC 6.2.1.1). Catalysed by acetyl-CoA synthetase: Phep_3517.
* Acetaldehyde <=> Acetate. Acetaldehyde + NAD+ + H2O <=> Acetate + NADH + H+ (R00710, EC 1.2.1.3). Catalysed by aldehyde dehydrogenase (NAD+): Phep_4268.
* Ethanol <=> Acetaldehyde. Ethanol + NADP+ <=> Acetaldehyde + NADPH + H+ (R00746, EC 1.1.1.2). Catalysed by alcohol dehydrogenase (NADP+): Phep_3355.
* D-Glucose 1-phosphate => alpha-D-Glucose. D-Glucose 1-phosphate + H2O <=> alpha-D-Glucose + Orthophosphate (R00947, EC 3.1.3.10). Catalysed by glucose-1-phosphatase: Phep_1518.
* D-Glucose 1-phosphate <=> alpha-D-Glucose 6-phosphate (R00959, EC 5.4.2.2). Catalysed by phosphoglucomutase: Phep_2334.

[Compounds on the reference map, across all species]
Pyruvate; Acetyl-CoA; D-Glucose; Acetate; Oxaloacetate; Thiamin diphosphate; Phosphoenolpyruvate; Acetaldehyde; D-Fructose 6-phosphate; D-Glucose 1-phosphate; Glycerone phosphate; D-Glyceraldehyde 3-phosphate; (S)-Lactate; 3-Phospho-D-glycerate; beta-D-Glucose; 3-Phospho-D-glyceroyl phosphate; alpha-D-Glucose; D-Fructose 1,6-bisphosphate; Ethanol; 2-Phospho-D-glycerate; alpha-D-Glucose 6-phosphate; 2,3-Bisphospho-D-glycerate; beta-D-Glucose 6-phosphate; Salicin; 2-(alpha-Hydroxyethyl)thiamine diphosphate; Arbutin; Arbutin 6-phosphate; Salicin 6-phosphate; Enzyme N6-(lipoyl)lysine; Enzyme N6-(dihydrolipoyl)lysine; [Dihydrolipoyllysine-residue acetyltransferase] S-acetyldihydrolipoyllysine

[Modules complete in this genome]
* Glycolysis, core module involving three-carbon compounds (M00002)
* Gluconeogenesis, oxaloacetate => fructose-6P (M00003)
* Glycolysis (Embden-Meyerhof pathway), glucose => pyruvate (M00001)
* Pyruvate oxidation, pyruvate => acetyl-CoA (M00307)

[Related pathways]
* Citrate cycle (TCA cycle); Pentose phosphate pathway; Starch and sucrose metabolism; Pyruvate metabolism; Propanoate metabolism; Carbon fixation by Calvin cycle
